Organism: Geoglobus ahangari. Proteins placed by automatic annotation (unreviewed entries).

Sub-pathway: 5-phospho-alpha-D-ribose 1-diphosphate from D-ribose 5-phosphate (route I)
Step 1 of 1: ribose-phosphate diphosphokinase (EC 2.7.6.1). Genes: prs (GAH_00743, A0A0F7IFL2)
  D-ribose 5-phosphate + ATP = 5-phospho-alpha-D-ribose 1-diphosphate + AMP + H(+) [RHEA:15609]

Pathway: 5-phospho-alpha-D-ribose 1-diphosphate biosynthesis (metabolic intermediate biosynthesis) in Geoglobus ahangari.
